# External stimuli response > light > UV-A/blue light > phototropin-mediated photoperception > phototropin signalling factor (PKS)

Organism: Oryza sativa Kitaake
Source: MapMan bin assignment (PLAZA 5.0)

Genes assigned to this bin (2):
- OsKitaake03g059100
- OsKitaake10g091400

Identifier: 26.1.2.2.3
Parent bin: External stimuli response > light > UV-A/blue light > phototropin-mediated photoperception
